D-glycero-D-manno-heptose 7-phosphate biosynthesis in Xenorhabdus khoisanae

Class: Carbohydrate biosynthesis. Proteins placed by automatic annotation (unreviewed entries).

Sub-pathway: D-glycero-alpha-D-manno-heptose 7-phosphate and D-glycero-beta-D-manno-heptose 7-phosphate from sedoheptulose 7-phosphate
Step 1 of 1: D-sedoheptulose-7-phosphate isomerase (EC 5.3.1.28). Genes: gmhA (AB204_05000, A0A0J5FW34)
  2 D-sedoheptulose 7-phosphate = D-glycero-alpha-D-manno-heptose 7-phosphate + D-glycero-beta-D-manno-heptose 7-phosphate [RHEA:27489]
